A KEGG organism pathway
Organism: Corynebacterium freiburgense (Prokaryotes > Bacteria > Actinomycetota > Corynebacterium)
Genes are placed on KEGG's reference pathway by orthology. The organism may not use every step.

Reaction sequence 1
1. Cob(II)yrinate a,c diamide => Adenosyl cobyrinate a,c diamide. 2 ATP + 2 Cob(II)yrinate a,c diamide + [Reduced NADPH---hemoprotein reductase] <=> 2 Triphosphate + 2 Adenosyl cobyrinate a,c diamide + [Oxidized NADPH---hemoprotein reductase] (R12184, EC 2.5.1.17). Catalysed by cob(I)alamin adenosyltransferase: CFREI_11425; cob(I)alamin adenosyltransferase: cobO (CFREI_08535).
2. Adenosyl cobyrinate a,c diamide => Adenosyl cobyrinate hexaamide. Adenosyl cobyrinate a,c diamide + 4 L-Glutamine + 4 ATP + 4 H2O <=> Adenosyl cobyrinate hexaamide + 4 L-Glutamate + 4 Orthophosphate + 4 ADP (R05225, EC 6.3.5.10). Catalysed by adenosylcobyric acid synthase: cobQ (CFREI_08595).
3. Adenosyl cobyrinate hexaamide => Adenosyl cobinamide. ATP + Adenosyl cobyrinate hexaamide + (R)-1-Aminopropan-2-ol <=> ADP + Orthophosphate + Adenosyl cobinamide (R07302, EC 6.3.1.10). Catalysed by adenosylcobinamide-phosphate synthase: CFREI_09965.
4. Adenosyl cobinamide => Adenosyl cobinamide phosphate. Adenosyl cobinamide + ATP <=> Adenosyl cobinamide phosphate + ADP (R05221, EC 2.7.1.156). Catalysed by adenosylcobinamide kinase / adenosylcobinamide-phosphate guanylyltransferase: cobU (CFREI_09590). Alternatively: Adenosyl cobinamide + GTP <=> Adenosyl cobinamide phosphate + GDP (R06558, EC 2.7.1.156). Catalysed by adenosylcobinamide kinase / adenosylcobinamide-phosphate guanylyltransferase: cobU.
Alternative to steps 3-4: Adenosyl cobyrinate hexaamide => Adenosyl cobinamide phosphate. Adenosyl cobyrinate hexaamide + D-1-Aminopropan-2-ol O-phosphate + ATP <=> Adenosyl cobinamide phosphate + ADP + Orthophosphate (R06529, EC 6.3.1.10). Catalysed by adenosylcobinamide-phosphate synthase: CFREI_09965.
5. Adenosyl cobinamide phosphate => Adenosine-GDP-cobinamide. Adenosyl cobinamide phosphate + GTP <=> Adenosine-GDP-cobinamide + Diphosphate (R05222, EC 2.7.7.62). Catalysed by adenosylcobinamide kinase / adenosylcobinamide-phosphate guanylyltransferase: cobU.
6. New starting compound: Dimethylbenzimidazole => N1-(5-Phospho-alpha-D-ribosyl)-5,6-dimethylbenzimidazole. Nicotinate D-ribonucleotide + Dimethylbenzimidazole <=> Nicotinate + N1-(5-Phospho-alpha-D-ribosyl)-5,6-dimethylbenzimidazole + H+ (R04148, EC 2.4.2.21). Catalysed by nicotinate-nucleotide--dimethylbenzimidazole phosphoribosyltransferase: cobT (CFREI_09595).
7. N1-(5-Phospho-alpha-D-ribosyl)-5,6-dimethylbenzimidazole => alpha-Ribazole. N1-(5-Phospho-alpha-D-ribosyl)-5,6-dimethylbenzimidazole + H2O <=> alpha-Ribazole + Orthophosphate (R04594, EC 3.1.3.73). Catalysed by ribonuclease H / adenosylcobalamin/alpha-ribazole phosphatase: pspA1 (CFREI_09785).
8. Adenosine-GDP-cobinamide + alpha-Ribazole => Cobamide coenzyme. Cobamide coenzyme + GMP <=> Adenosine-GDP-cobinamide + alpha-Ribazole (R05223, EC 2.7.8.26). Catalysed by adenosylcobinamide-GDP ribazoletransferase: cobS (CFREI_09600).

Reaction sequence 2
1. L-Glutamyl-tRNA(Glu) => (S)-4-Amino-5-oxopentanoate. L-Glutamyl-tRNA(Glu) + NADPH + H+ <=> (S)-4-Amino-5-oxopentanoate + tRNA(Glu) + NADP+ (R04109, EC 1.2.1.70). Catalysed by glutamyl-tRNA reductase: hemA (CFREI_01255).
2. (S)-4-Amino-5-oxopentanoate => 5-Aminolevulinate. 5-Aminolevulinate <=> (S)-4-Amino-5-oxopentanoate (R02272, EC 5.4.3.8). Catalysed by glutamate-1-semialdehyde 2,1-aminomutase: hemL2 (CFREI_01295).
3. 5-Aminolevulinate => Porphobilinogen. 2 5-Aminolevulinate <=> Porphobilinogen + 2 H2O (R00036, EC 4.2.1.24). Catalysed by porphobilinogen synthase: hemB (CFREI_01270).
4. Porphobilinogen => Hydroxymethylbilane. 4 Porphobilinogen + H2O <=> Hydroxymethylbilane + 4 Ammonia (R00084, EC 2.5.1.61). Catalysed by hydroxymethylbilane synthase: hemC (CFREI_01260).
5. Hydroxymethylbilane => Uroporphyrinogen III. Hydroxymethylbilane <=> Uroporphyrinogen III + H2O (R03165, EC 4.2.1.75). Catalysed by uroporphyrinogen III methyltransferase / synthase: cysG (CFREI_01265).
6. Uroporphyrinogen III => Coproporphyrinogen III. Uroporphyrinogen III <=> Coproporphyrinogen III + 4 CO2 (R03197, EC 4.1.1.37). Catalysed by uroporphyrinogen decarboxylase: hemE (CFREI_01285).
7. Coproporphyrinogen III => Coproporphyrin III. Coproporphyrinogen III + 3 Oxygen <=> Coproporphyrin III + 3 Hydrogen peroxide (R04178, EC 1.3.3.15). Catalysed by protoporphyrinogen/coproporphyrinogen III oxidase: hemY (CFREI_01290).
8. Coproporphyrin III => Fe-coproporphyrin III. Fe-coproporphyrin III + 2 H+ <=> Coproporphyrin III + Fe2+ (R11329, EC 4.99.1.9). Catalysed by protoporphyrin/coproporphyrin ferrochelatase: hemH (CFREI_06980).
9. Fe-coproporphyrin III => Heme. Fe-coproporphyrin III + 2 Hydrogen peroxide <=> Heme + 2 CO2 + 4 H2O (R11522, EC 1.3.98.5). Catalysed by hydrogen peroxide-dependent heme synthase: CFREI_07830.

Reaction sequence 3
1. Uroporphyrinogen III => Precorrin 2. 2 S-Adenosyl-L-methionine + Uroporphyrinogen III <=> 2 S-Adenosyl-L-homocysteine + Precorrin 2 (R03194, EC 2.1.1.107). Catalysed by uroporphyrin-III C-methyltransferase: sumT (CFREI_08525); uroporphyrinogen III methyltransferase / synthase: cysG.
2. Precorrin 2 => Precorrin 3A. S-Adenosyl-L-methionine + Precorrin 2 <=> S-Adenosyl-L-homocysteine + Precorrin 3A + H+ (R03948, EC 2.1.1.130). Catalysed by precorrin-2 C20-methyltransferase / precorrin-3B C17-methyltransferase: cobJ (CFREI_06630).
3. Precorrin 3A => Precorrin 3B. Precorrin 3A + Oxygen + NADH + H+ <=> Precorrin 3B + NAD+ + H2O (R05217, EC 1.14.13.83). Catalysed by precorrin-3B synthase: CFREI_06620.
4. Precorrin 3B => Precorrin 4. S-Adenosyl-L-methionine + Precorrin 3B <=> S-Adenosyl-L-homocysteine + Precorrin 4 (R05180, EC 2.1.1.131). Catalysed by precorrin-2 C20-methyltransferase / precorrin-3B C17-methyltransferase: cobJ.
5. Precorrin 4 => Precorrin 5. S-Adenosyl-L-methionine + Precorrin 4 <=> S-Adenosyl-L-homocysteine + Precorrin 5 (R05181, EC 2.1.1.133). Catalysed by precorrin-4/cobalt-precorrin-4 C11-methyltransferase: cobM (CFREI_06695).
6. Precorrin 5 => Precorrin 6X. Precorrin 6X + Acetate + S-Adenosyl-L-homocysteine <=> Precorrin 5 + S-Adenosyl-L-methionine + H2O (R05219, EC 2.1.1.152). Catalysed by precorrin-6A synthase: CFREI_03720.
7. Precorrin 6X => Precorrin 6Y. Precorrin 6Y + NADP+ <=> Precorrin 6X + NADPH + H+ (R05150, EC 1.3.1.54). Catalysed by precorrin-6A/cobalt-precorrin-6A reductase: cobK (CFREI_06690).
8. Precorrin 6Y => Precorrin 8X. 2 S-Adenosyl-L-methionine + Precorrin 6Y <=> 2 S-Adenosyl-L-homocysteine + Precorrin 8X + CO2 (R05149, EC 2.1.1.132). Catalysed by precorrin-6B C5,15-methyltransferase / cobalt-precorrin-6B C5,C15-methyltransferase: cobL (CFREI_06700).
9. Precorrin 8X <=> Hydrogenobyrinate (R05177, EC 5.4.99.61). Catalysed by precorrin-8X/cobalt-precorrin-8 methylmutase: cobH (CFREI_06625).
10. Hydrogenobyrinate => Hydrogenobyrinate a,c diamide. Hydrogenobyrinate + 2 L-Glutamine + 2 ATP + 2 H2O <=> Hydrogenobyrinate a,c diamide + 2 Orthophosphate + 2 L-Glutamate + 2 ADP (R05224, EC 6.3.5.9). Catalysed by cobyrinic acid a,c-diamide synthase: cobB1 (CFREI_08530).
11. Hydrogenobyrinate a,c diamide => Cob(II)yrinate a,c diamide. Hydrogenobyrinate a,c diamide + Cobalt ion + ATP + H2O <=> Cob(II)yrinate a,c diamide + Orthophosphate + ADP + H+ (R05227, EC 6.6.1.2). Catalysed by cobaltochelatase CobN: cobN (CFREI_06610).

Reaction sequence 4 (genes listed for only part of it)
1. L-Glutamate => L-Glutamyl-tRNA(Glu). tRNA(Glu) + L-Glutamate + ATP <=> L-Glutamyl-tRNA(Glu) + Diphosphate + AMP (R05578, EC 6.1.1.17). Catalysed by glutamyl-tRNA synthetase: gltX (CFREI_05840), gluQ (CFREI_06715).
2. L-Glutamyl-tRNA(Glu) => (S)-4-Amino-5-oxopentanoate. Reaction R04109 (hemA), as in step 1 of reaction sequence 2.
3. (S)-4-Amino-5-oxopentanoate => 5-Aminolevulinate. Reaction R02272 (hemL2), as in step 2 of reaction sequence 2.
4. 5-Aminolevulinate => Porphobilinogen. Reaction R00036 (hemB), as in step 3 of reaction sequence 2.
5. Porphobilinogen => Hydroxymethylbilane. Reaction R00084 (hemC), as in step 4 of reaction sequence 2.
6. Hydroxymethylbilane => Uroporphyrinogen III. Reaction R03165 (cysG), as in step 5 of reaction sequence 2.
7. Uroporphyrinogen III => Coproporphyrinogen III. Reaction R03197 (hemE), as in step 6 of reaction sequence 2.
8. Coproporphyrinogen III => Protoporphyrinogen IX. Reaction R03220 or R06895. No gene is listed for this step.
9. Protoporphyrinogen IX => Protoporphyrin. Protoporphyrinogen IX + 3 Oxygen <=> Protoporphyrin + 3 Hydrogen peroxide (R03222, EC 1.3.3.4). Catalysed by protoporphyrinogen/coproporphyrinogen III oxidase: hemY.
10. Protoporphyrin => Heme. Protoporphyrin + Fe2+ <=> Heme + 2 H+ (R00310, EC 4.98.1.1). Catalysed by protoporphyrin/coproporphyrin ferrochelatase: hemH.

Further reactions
Cobalt-sirohydrochlorin => Cobalt-factor III. Cobalt-sirohydrochlorin + S-Adenosyl-L-methionine <=> Cobalt-factor III + S-Adenosyl-L-homocysteine (R05808, EC 2.1.1.151). Catalysed by precorrin-2 C20-methyltransferase / precorrin-3B C17-methyltransferase: cobJ.
Cobalt-precorrin 4 => Cobalt-precorrin 5A. Cobalt-precorrin 4 + S-Adenosyl-L-methionine <=> Cobalt-precorrin 5A + S-Adenosyl-L-homocysteine (R05810, EC 2.1.1.271). Catalysed by precorrin-4/cobalt-precorrin-4 C11-methyltransferase: cobM.
Cobalt-precorrin 6 => Cobalt-dihydro-precorrin 6. Cobalt-precorrin 6 + NADH + H+ <=> Cobalt-dihydro-precorrin 6 + NAD+ (R05812, EC 1.3.1.106). Catalysed by precorrin-6A/cobalt-precorrin-6A reductase: cobK.
Cobalt-dihydro-precorrin 6 => Cobalt-precorrin 7. Cobalt-dihydro-precorrin 6 + S-Adenosyl-L-methionine <=> Cobalt-precorrin 7 + S-Adenosyl-L-homocysteine + CO2 (R07774, EC 2.1.1.196). Catalysed by precorrin-6B C5,15-methyltransferase / cobalt-precorrin-6B C5,C15-methyltransferase: cobL.
Cobalt-precorrin 7 => Cobalt-precorrin 8. Cobalt-precorrin 7 + S-Adenosyl-L-methionine <=> Cobalt-precorrin 8 + S-Adenosyl-L-homocysteine (R07775, EC 2.1.1.289). Catalysed by precorrin-6B C5,15-methyltransferase / cobalt-precorrin-6B C5,C15-methyltransferase: cobL.
Cobalt-precorrin 8 <=> Cobyrinate (R05814, EC 5.4.99.60). Catalysed by precorrin-8X/cobalt-precorrin-8 methylmutase: cobH.
Cobyrinate => Cob(II)yrinate a,c diamide. Cobyrinate + 2 L-Glutamine + 2 ATP + 2 H2O <=> Cob(II)yrinate a,c diamide + 2 L-Glutamate + 2 ADP + 2 Orthophosphate (R05815, EC 6.3.5.11). Catalysed by cobyrinic acid a,c-diamide synthase: cobB1.
Fe-coproporphyrin III => Heme. Fe-coproporphyrin III + 2 S-Adenosyl-L-methionine <=> Heme + 2 CO2 + 2 5'-Deoxyadenosine + 2 L-Methionine (R12002, EC 1.3.98.6). Catalysed by AdoMet-dependent heme synthase: albA1 (CFREI_10725).
Cob(I)yrinate a,c diamide => Adenosyl cobyrinate a,c diamide. Cob(I)yrinate a,c diamide + ATP <=> Adenosyl cobyrinate a,c diamide + Triphosphate (R05220, EC 2.5.1.17). Catalysed by cob(I)alamin adenosyltransferase: CFREI_11425; cob(I)alamin adenosyltransferase: cobO.
Uroporphyrinogen I => Coproporphyrinogen I. Uroporphyrinogen I <=> Coproporphyrinogen I + 4 CO2 (R04972, EC 4.1.1.37). Catalysed by uroporphyrinogen decarboxylase: hemE.
Protoporphyrin => Magnesium protoporphyrin. ATP + Protoporphyrin + Magnesium cation + H2O <=> ADP + Orthophosphate + Magnesium protoporphyrin + 2 H+ (R03877, EC 6.6.1.1). Catalysed by magnesium chelatase subunit I: bchI (CFREI_08555).
Heme => Heme O. Heme + H2O + trans,trans-Farnesyl diphosphate <=> Heme O + Diphosphate (R07411, EC 2.5.1.141). Catalysed by heme o synthase: ctaB (CFREI_07130).
Heme O => Heme A. Heme O + H2O + 2 Acceptor <=> Heme A + 2 Reduced acceptor (R07412, EC 1.17.99.9). Catalysed by heme a synthase: ctaA2 (CFREI_07120).
Heme => Biliverdin + Fe2+. Heme + 6 Reduced ferredoxin + 3 Oxygen + 6 H+ <=> Biliverdin + Fe2+ + CO + 6 Oxidized ferredoxin + 3 H2O (R11579, EC 1.14.15.20). Catalysed by heme oxygenase (biliverdin-producing, ferredoxin): hmuO (CFREI_09740).
Cob(I)alamin => Cobamide coenzyme. ATP + Cob(I)alamin <=> Triphosphate + Cobamide coenzyme (R01492, EC 2.5.1.17). Catalysed by cob(I)alamin adenosyltransferase: CFREI_11425; cob(I)alamin adenosyltransferase: cobO.
Cobinamide => Adenosyl cobinamide. ATP + Cobinamide <=> Triphosphate + Adenosyl cobinamide (R07268, EC 2.5.1.17). Catalysed by cob(I)alamin adenosyltransferase: CFREI_11425; cob(I)alamin adenosyltransferase: cobO.

This pathway is Porphyrin metabolism - Corynebacterium freiburgense.
KEGG pathway cfg00860
Class: Metabolism > Metabolism of cofactors and vitamins

Porphyrins are a group of chemical compounds with the backbone ring structure consisting of four linked pyrrole units. Metal complexes of porphyrins, as well as those of corrinoids with the one-carbon shorter ring structure, play important biological roles. They include iron-containing heme, magnesium-containing chlorophyll, nickel-containing coenzyme F430 and cobalt-containing cobamide (such as vitamin B12 coenzyme) as shown in this map.

Modules complete in this genome
Cobalamin biosynthesis, cobyrinate a,c-diamide => cobalamin (M00122)
Heme biosynthesis, bacteria, glutamyl-tRNA => coproporphyrin III => heme (M00926)
